L-proline biosynthesis in Capnocytophaga endodontalis

Class: Amino-acid biosynthesis. Proteins placed by automatic annotation (unreviewed entries).

Other members. Genes: rocD (CBG49_13005, A0A1Z4BRK4)
